Citrate cycle (TCA cycle) - Roseovarius faecimaris
KEGG pathway rom00020
Organism: Roseovarius faecimaris (Prokaryotes > Bacteria > Alphaproteobacteria > Roseovarius)
Genes are placed on KEGG's reference pathway by orthology. The organism may not use every step.
Class: Metabolism > Carbohydrate metabolism

The citrate cycle (TCA cycle, Krebs cycle) is an important aerobic pathway for the final steps of the oxidation of carbohydrates and fatty acids. The cycle starts with acetyl-CoA, the activated form of acetate, derived from glycolysis and pyruvate oxidation for carbohydrates and from beta oxidation of fatty acids. The two-carbon acetyl group in acetyl-CoA is transferred to the four-carbon compound of oxaloacetate to form the six-carbon compound of citrate. In a series of reactions two carbons in citrate are oxidized to CO2 and the reaction pathway supplies NADH for use in the oxidative phosphorylation and other metabolic processes. The pathway also supplies important precursor metabolites including 2-oxoglutarate. At the end of the cycle the remaining four-carbon part is transformed back to oxaloacetate. According to the genome sequence data, many organisms seem to lack genes for the full cycle, but contain genes for specific segments.

[Citrate cycle (TCA cycle, Krebs cycle) (module M00009, complete in this genome)]
(1) Acetyl-CoA + Oxaloacetate <=> Citrate. Citrate + CoA <=> Acetyl-CoA + H2O + Oxaloacetate (R00351, EC 2.3.3.1). Catalysed by citrate synthase: gltA (EI983_07290).
(2) Citrate <=> Isocitrate. Citrate <=> cis-Aconitate + H2O (R01325, EC 4.2.1.3). Catalysed by aconitate hydratase: acnA (EI983_10925). Then: Isocitrate <=> cis-Aconitate + H2O (R01900, EC 4.2.1.3). Catalysed by aconitate hydratase: acnA. Alternatively: Citrate <=> Isocitrate (R01324, EC 4.2.1.3). Catalysed by aconitate hydratase: acnA.
(3) Isocitrate => 2-Oxoglutarate. Isocitrate + NADP+ <=> Oxalosuccinate + NADPH + H+ (R01899, EC 1.1.1.42). Catalysed by isocitrate dehydrogenase: EI983_09105. Then: Oxalosuccinate <=> 2-Oxoglutarate + CO2 (R00268, EC 1.1.1.42). Catalysed by isocitrate dehydrogenase: EI983_09105. Alternatively: Isocitrate + NADP+ <=> 2-Oxoglutarate + CO2 + NADPH + H+ (R00267, EC 1.1.1.42). Catalysed by isocitrate dehydrogenase: EI983_09105.
(4) 2-Oxoglutarate + Enzyme N6-(lipoyl)lysine => [Dihydrolipoyllysine-residue succinyltransferase] S-succinyldihydrolipoyllysine. 2-Oxoglutarate + Thiamin diphosphate <=> 3-Carboxy-1-hydroxypropyl-ThPP + CO2 (R00621, EC 1.2.4.2). Catalysed by 2-oxoglutarate dehydrogenase E1 component: EI983_02870. Then: 3-Carboxy-1-hydroxypropyl-ThPP + Enzyme N6-(lipoyl)lysine <=> [Dihydrolipoyllysine-residue succinyltransferase] S-succinyldihydrolipoyllysine + Thiamin diphosphate (R03316, EC 1.2.4.2). Catalysed by 2-oxoglutarate dehydrogenase E1 component: EI983_02870. Alternatively: 2-Oxoglutarate + Enzyme N6-(lipoyl)lysine <=> [Dihydrolipoyllysine-residue succinyltransferase] S-succinyldihydrolipoyllysine + CO2 (R01700, EC 1.2.4.2). Catalysed by 2-oxoglutarate dehydrogenase E1 component: EI983_02870.
(5) [Dihydrolipoyllysine-residue succinyltransferase] S-succinyldihydrolipoyllysine <=> Succinyl-CoA + Enzyme N6-(dihydrolipoyl)lysine. Succinyl-CoA + Enzyme N6-(dihydrolipoyl)lysine <=> CoA + [Dihydrolipoyllysine-residue succinyltransferase] S-succinyldihydrolipoyllysine (R02570, EC 2.3.1.61). Catalysed by 2-oxoglutarate dehydrogenase E2 component (dihydrolipoamide succinyltransferase): odhB (EI983_02865).
(6) Enzyme N6-(dihydrolipoyl)lysine <=> Enzyme N6-(lipoyl)lysine. Enzyme N6-(dihydrolipoyl)lysine + NAD+ <=> Enzyme N6-(lipoyl)lysine + NADH + H+ (R07618, EC 1.8.1.4). Catalysed by dihydrolipoyl dehydrogenase: lpdA (EI983_10680), lpdA (EI983_02850).
(7) Succinyl-CoA <=> Succinate. ATP + Succinate + CoA <=> ADP + Orthophosphate + Succinyl-CoA (R00405, EC 6.2.1.5). Catalysed by succinyl-CoA synthetase alpha subunit: sucD (EI983_02875); succinyl-CoA synthetase beta subunit: EI983_02880.
(8) Succinate <=> Fumarate. Quinone + Succinate <=> Hydroquinone + Fumarate (R02164, EC 1.3.5.1). Catalysed by succinate dehydrogenase flavoprotein subunit: EI983_03165; succinate dehydrogenase iron-sulfur subunit: EI983_03185; succinate dehydrogenase cytochrome b subunit: sdhC (EI983_03155); succinate dehydrogenase membrane anchor subunit: sdhD (EI983_03160).
(9) Fumarate <=> (S)-Malate. (S)-Malate <=> Fumarate + H2O (R01082, EC 4.2.1.2). Catalysed by fumarate hydratase, class I: EI983_08690; fumarate hydratase, class II: fumC (EI983_08530).
(10) (S)-Malate <=> Oxaloacetate. (S)-Malate + NAD+ <=> Oxaloacetate + NADH + H+ (R00342, EC 1.1.1.37). Catalysed by malate dehydrogenase: mdh (EI983_02885).

[Pyruvate oxidation, pyruvate => acetyl-CoA (module M00307, complete in this genome)]
(1) Pyruvate + Thiamin diphosphate => 2-(alpha-Hydroxyethyl)thiamine diphosphate. Pyruvate + Thiamin diphosphate <=> 2-(alpha-Hydroxyethyl)thiamine diphosphate + CO2 (R00014, EC 1.2.4.1). Catalysed by pyruvate dehydrogenase E1 component subunit alpha: pdhA (EI983_10885); pyruvate dehydrogenase E1 component subunit beta: EI983_10890.
(2) 2-(alpha-Hydroxyethyl)thiamine diphosphate + Enzyme N6-(lipoyl)lysine <=> [Dihydrolipoyllysine-residue acetyltransferase] S-acetyldihydrolipoyllysine + Thiamin diphosphate (R03270, EC 1.2.4.1). Catalysed by pyruvate dehydrogenase E1 component subunit alpha: pdhA; pyruvate dehydrogenase E1 component subunit beta: EI983_10890.
(3) [Dihydrolipoyllysine-residue acetyltransferase] S-acetyldihydrolipoyllysine <=> Acetyl-CoA + Enzyme N6-(dihydrolipoyl)lysine. Acetyl-CoA + Enzyme N6-(dihydrolipoyl)lysine <=> CoA + [Dihydrolipoyllysine-residue acetyltransferase] S-acetyldihydrolipoyllysine (R02569, EC 2.3.1.12). Catalysed by pyruvate dehydrogenase E2 component (dihydrolipoyllysine-residue acetyltransferase): EI983_10895.
* Alternative to steps 1-3: Pyruvate => Acetyl-CoA. Pyruvate + CoA + NAD+ <=> Acetyl-CoA + CO2 + NADH + H+ (R00209, EC 1.2.1.104). Catalysed by pyruvate dehydrogenase E1 component subunit alpha: pdhA; pyruvate dehydrogenase E1 component subunit beta: EI983_10890; dihydrolipoyl dehydrogenase: lpdA; pyruvate dehydrogenase E2 component (dihydrolipoyllysine-residue acetyltransferase): EI983_10895.
(4) Enzyme N6-(dihydrolipoyl)lysine <=> Enzyme N6-(lipoyl)lysine. Reaction R07618 (lpdA), as in step 6 of module M00009.

[Further reactions]
* Oxaloacetate => Phosphoenolpyruvate. ATP + Oxaloacetate <=> ADP + Phosphoenolpyruvate + CO2 (R00341, EC 4.1.1.49). Catalysed by phosphoenolpyruvate carboxykinase (ATP): EI983_14240.
* Pyruvate => Oxaloacetate. ATP + Pyruvate + HCO3- <=> ADP + Orthophosphate + Oxaloacetate (R00344, EC 6.4.1.1). Catalysed by pyruvate carboxylase: EI983_11985.

[Compounds on the reference map, across all species]
Pyruvate; Acetyl-CoA; 2-Oxoglutarate; Oxaloacetate; Succinate; Thiamin diphosphate; Phosphoenolpyruvate; Succinyl-CoA; Fumarate; (S)-Malate; Citrate; Isocitrate; cis-Aconitate; 2-(alpha-Hydroxyethyl)thiamine diphosphate; Oxalosuccinate; 3-Carboxy-1-hydroxypropyl-ThPP; Enzyme N6-(lipoyl)lysine; Enzyme N6-(dihydrolipoyl)lysine; [Dihydrolipoyllysine-residue succinyltransferase] S-succinyldihydrolipoyllysine; [Dihydrolipoyllysine-residue acetyltransferase] S-acetyldihydrolipoyllysine

[Modules complete in this genome]
* Citrate cycle, first carbon oxidation, oxaloacetate => 2-oxoglutarate (M00010)
* Citrate cycle, second carbon oxidation, 2-oxoglutarate => oxaloacetate (M00011)
* Gluconeogenesis, oxaloacetate => fructose-6P (M00003)
* Citrate cycle (TCA cycle, Krebs cycle) (M00009)
* Pyruvate oxidation, pyruvate => acetyl-CoA (M00307)

[Related pathways]
* Glycolysis / Gluconeogenesis; Ascorbate and aldarate metabolism; Fatty acid biosynthesis; Fatty acid degradation; Oxidative phosphorylation; Arginine biosynthesis; Alanine, aspartate and glutamate metabolism; Valine, leucine and isoleucine degradation; Tyrosine metabolism; D-Amino acid metabolism; Glyoxylate and dicarboxylate metabolism
